Organism: Sorghum bicolor
Source: MapMan bin assignment (PLAZA 5.0)

Genes assigned to this bin (1):
- LOC8083964 (30S ribosomal protein S9, chloroplastic)

MapMan bin: Protein biosynthesis > organelle machinery > plastidial ribosome > small ribosomal subunit proteome > component psRPS9
Identifier: 17.7.2.2.9
Parent bin: Protein biosynthesis > organelle machinery > plastidial ribosome > small ribosomal subunit proteome
